One subsystem of 16bestgem Pylaiella littoralis, a genome-scale metabolic model of Pylaiella littoralis: 4 reactions and 4 genes.

- ATP + 4-amino-2-methyl-5-pyrimidinemethanol -> H+ + ADP + 4-amino-2-methyl-5-(phosphooxymethyl)pyrimidine in the cytosol. ATP:4-amino-5-hydroxymethyl-2-methylpyrimidine 5-phosphotransferase, encoded by (P_littoralis_Contig88_26_1) or (P_littoralis_Contig42_93_1) or (P_littoralis_Contig525_5_1).
- 4-amino-2-methyl-5-(phosphooxymethyl)pyrimidine + ATP -> 4-amino-2-methyl-5-(diphosphooxymethyl)pyrimidine + ADP in the cytosol. ATP:4-amino-2-methyl-5-phosphomethylpyrimidine phosphotransferase, encoded by (P_littoralis_Contig88_26_1) or (P_littoralis_Contig525_5_1) or (P_littoralis_Contig42_93_1).
- 4-methyl-5-(2-phosphooxyethyl)thiazole + 4-amino-2-methyl-5-(diphosphooxymethyl)pyrimidine + H+ -> thiamine phosphate + diphosphate in the cytosol. 2-Methyl-4-amino-5-hydroxymethylpyrimidine-diphosphate:4-methyl-5-, encoded by (P_littoralis_Contig88_26_1) or (P_littoralis_Contig525_5_1).
- ATP + 5-(2-hydroxyethyl)-4-methylthiazole -> H+ + ADP + 4-methyl-5-(2-phosphooxyethyl)thiazole in the cytosol. ATP:4-methyl-5-(2-hydroxyethyl)-thiazole 2-phosphotransferase, encoded by P_littoralis_Contig76_86_4.

Genes: P_littoralis_Contig88_26_1, P_littoralis_Contig42_93_1, P_littoralis_Contig525_5_1, P_littoralis_Contig76_86_4

Subsystem: thiamine formation from pyrithiamine and oxythiamine (yeast)